One subsystem of EMBL GEMs Caulobacter henricii CF287, a genome-scale metabolic model of Caulobacter henricii CF287: 11 reactions and 1 gene.
The model file names no subsystems; reactions are grouped by the subsystem or pathway that their identifiers have in BiGG, VMH, KEGG or MetaCyc, so a group may be only a fragment of its pathway.

reaction | equation | compartment | EC | gene rule | PMID
FASm220 | 3 H+ + (S)-Methylmalonyl-CoA + 2 NADPH + Arachidic acid -> CO2 + CoA + H2O + 2 NADP+ + Methyl behenic acid | cytosol | - | WP_035079110.1 | -
FASm240 | 3 H+ + (S)-Methylmalonyl-CoA + 2 NADPH + Methyl behenic acid -> CO2 + CoA + H2O + 2 NADP+ + Dimethyl lignoceric acid | cytosol | - | WP_035079110.1 | -
FASm260 | 3 H+ + (S)-Methylmalonyl-CoA + 2 NADPH + Dimethyl lignoceric acid -> CO2 + CoA + H2O + 2 NADP+ + Tri-methyl hexacosanoate | cytosol | - | WP_035079110.1 | -
FASm280 | 3 H+ + (S)-Methylmalonyl-CoA + 2 NADPH + Tri-methyl hexacosanoate -> CO2 + CoA + H2O + 2 NADP+ + Tetra-methyl octacosanoate | cytosol | - | WP_035079110.1 | -
PDIMAS | 2 H+ + 2 Tetra-methyl octacosanoate + Phthiocerol A -> 2 H2O + Phthiocerol dimycocerosate A (Mtb) | cytosol | - | - | -
GGLUCT2 | 5 L Glutamyl L alanine -> L-Alanine + 5-Oxoproline | cytosol | - | - | -
ARACHTA | Acyl carrier protein + Arachidyl coenzyme A <-> CoA + Eicosanoyl-ACP (n-C20:0) | cytosol | - | - | -
PREPTHS | 14 H+ + 2 Malonyl-CoA + 2 (S)-Methylmalonyl-CoA + 10 NADPH + Eicosanoyl-ACP (n-C20:0) -> 2 CO2 + 4 CoA + 5 H2O + 10 NADP+ + Phthiocerol precursor bound ACP | cytosol | - | - | -
PREPHACPH | H2O + Phthiocerol precursor bound ACP -> Acyl carrier protein + H+ + Phthiocerol precursor | cytosol | - | - | -
PHTHDLS | H+ + Phthiocerol precursor -> CO2 + Phthiodolone | cytosol | - | - | -
PHTHS | S-Adenosyl-L-methionine + NADPH + Phthiodolone -> S-Adenosyl-L-homocysteine + NADP+ + Phthiocerol A | cytosol | - | - | -

Subsystem: Membrane Metabolism